5-phospho-alpha-D-ribose 1-diphosphate biosynthesis in Helicobacter cetorum MIT 99-5656

Class: Metabolic intermediate biosynthesis. Proteins placed by automatic annotation (unreviewed entries).

Sub-pathway: 5-phospho-alpha-D-ribose 1-diphosphate from D-ribose 5-phosphate (route I)
Step 1 of 1: ribose-phosphate diphosphokinase (EC 2.7.6.1). Genes: prs (HCD_06830, I0ETU6)
  D-ribose 5-phosphate + ATP = 5-phospho-alpha-D-ribose 1-diphosphate + AMP + H(+) [RHEA:15609]

Not placed at a step:
Member: phosphopentomutase (EC 5.4.2.7). Genes: deoB (HCD_02755, I0ERK0)
  alpha-D-ribose 1-phosphate = D-ribose 5-phosphate [RHEA:18793]
  2-deoxy-alpha-D-ribose 1-phosphate = 2-deoxy-D-ribose 5-phosphate [RHEA:27658]
